A KEGG organism pathway
Organism: Paraprevotella clara (Prokaryotes > Bacteria > Bacteroidota > Paraprevotella)
Genes are placed on KEGG's reference pathway by orthology. The organism may not use every step.

## Reaction sequence 1 (genes listed for only part of it)
Step 1: GTP => 2,5-Diamino-6-(5-phospho-D-ribosylamino)pyrimidin-4(3H)-one. GTP + 4 H2O <=> Formate + 2,5-Diamino-6-(5-phospho-D-ribosylamino)pyrimidin-4(3H)-one + 2 Orthophosphate (R00425, EC 3.5.4.25). Catalysed by 3,4-dihydroxy 2-butanone 4-phosphate synthase / GTP cyclohydrolase II: ribBA (PC1C4_09700).
Step 2: 2,5-Diamino-6-(5-phospho-D-ribosylamino)pyrimidin-4(3H)-one => 5-Amino-6-(5'-phosphoribosylamino)uracil. 2,5-Diamino-6-(5-phospho-D-ribosylamino)pyrimidin-4(3H)-one + H2O <=> 5-Amino-6-(5'-phosphoribosylamino)uracil + Ammonia (R03459, EC 3.5.4.26). Catalysed by diaminohydroxyphosphoribosylaminopyrimidine deaminase / 5-amino-6-(5-phosphoribosylamino)uracil reductase: PC1C4_03710.
Step 3: 5-Amino-6-(5'-phosphoribosylamino)uracil => 5-Amino-6-(5'-phospho-D-ribitylamino)uracil. 5-Amino-6-(5'-phospho-D-ribitylamino)uracil + NADP+ <=> 5-Amino-6-(5'-phosphoribosylamino)uracil + NADPH + H+ (R03458, EC 1.1.1.193). Catalysed by diaminohydroxyphosphoribosylaminopyrimidine deaminase / 5-amino-6-(5-phosphoribosylamino)uracil reductase: PC1C4_03710.
Step 4: 5-Amino-6-(5'-phospho-D-ribitylamino)uracil => 5-Amino-6-(1-D-ribitylamino)uracil. Reaction R07280. No gene is listed for this step.
Step 5: New starting compound: D-Ribulose 5-phosphate => L-3,4-Dihydroxybutan-2-one 4-phosphate. D-Ribulose 5-phosphate <=> L-3,4-Dihydroxybutan-2-one 4-phosphate + Formate (R07281, EC 4.1.99.12). Catalysed by 3,4-dihydroxy 2-butanone 4-phosphate synthase / GTP cyclohydrolase II: ribBA.
Step 6: 5-Amino-6-(1-D-ribitylamino)uracil + L-3,4-Dihydroxybutan-2-one 4-phosphate => 6,7-Dimethyl-8-(D-ribityl)lumazine. 5-Amino-6-(1-D-ribitylamino)uracil + L-3,4-Dihydroxybutan-2-one 4-phosphate <=> 6,7-Dimethyl-8-(D-ribityl)lumazine + 2 H2O + Orthophosphate (R04457, EC 2.5.1.78). Catalysed by 6,7-dimethyl-8-ribityllumazine synthase: ribH (PC1C4_16710).
Step 7: 6,7-Dimethyl-8-(D-ribityl)lumazine => Riboflavin. 2 6,7-Dimethyl-8-(D-ribityl)lumazine <=> Riboflavin + 5-Amino-6-(1-D-ribitylamino)uracil (R00066, EC 2.5.1.9). Catalysed by riboflavin synthase: PC1C4_23610.
Step 8: Riboflavin => FMN. ATP + Riboflavin <=> ADP + FMN (R00549, EC 2.7.1.26). Catalysed by riboflavin kinase / FMN adenylyltransferase: PC1C4_08920.
Step 9: FMN => FAD. ATP + FMN <=> Diphosphate + FAD (R00161, EC 2.7.7.2). Catalysed by riboflavin kinase / FMN adenylyltransferase: PC1C4_08920.

## Further reactions
- Dimethylallyl diphosphate => Dimethylallyl phosphate. Dimethylallyl diphosphate + H2O <=> Dimethylallyl phosphate + Orthophosphate (R12896, EC 3.6.1.-). Catalysed by ADP-ribose diphosphatase: PC1C4_21660.

The pathway described above: Riboflavin metabolism - Paraprevotella clara
KEGG pathway pclr00740
Class: Metabolism > Metabolism of cofactors and vitamins
